A KEGG organism pathway
Organism: Escherichia fergusonii (Prokaryotes > Bacteria > Enterobacteria > Escherichia)
Projected from a reference pathway through KEGG orthologs, so not all of it need apply to this organism.

[Reaction sequence 1]
(1) beta-D-Glucose 6-phosphate => D-Glucono-1,5-lactone 6-phosphate. beta-D-Glucose 6-phosphate + NADP+ <=> D-Glucono-1,5-lactone 6-phosphate + NADPH + H+ (R02736, EC 1.1.1.363, 1.1.1.49). Catalysed by glucose-6-phosphate 1-dehydrogenase: zwf (EFER_1221). Alternatively: beta-D-Glucose 6-phosphate + NAD+ <=> D-Glucono-1,5-lactone 6-phosphate + NADH + H+ (R10907, EC 1.1.1.363). Catalysed by glucose-6-phosphate 1-dehydrogenase: zwf.
(2) D-Glucono-1,5-lactone 6-phosphate => 6-Phospho-D-gluconate. D-Glucono-1,5-lactone 6-phosphate + H2O <=> 6-Phospho-D-gluconate (R02035, EC 3.1.1.31). Catalysed by 6-phosphogluconolactonase: pgl (EFER_2342), EFER_3663.
(3) 6-Phospho-D-gluconate => D-Ribulose 5-phosphate. 6-Phospho-D-gluconate + NADP+ <=> D-Ribulose 5-phosphate + CO2 + NADPH + H+ (R01528, EC 1.1.1.44). Catalysed by 6-phosphogluconate dehydrogenase: gnd (EFER_2112). Alternatively: 6-Phospho-D-gluconate + NAD+ <=> D-Ribulose 5-phosphate + CO2 + NADH + H+ (R10221, EC 1.1.1.343). Catalysed by 6-phosphogluconate dehydrogenase: gnd.
(4) D-Ribulose 5-phosphate <=> D-Xylulose 5-phosphate (R01529, EC 5.1.3.1). Catalysed by ribulose-phosphate 3-epimerase: rpe (EFER_3352).
(5) From the product of step 3: D-Ribulose 5-phosphate <=> D-Ribose 5-phosphate. D-Ribose 5-phosphate <=> D-Ribulose 5-phosphate (R01056, EC 5.3.1.6). Catalysed by ribose 5-phosphate isomerase A: rpiA (EFER_2851); ribose 5-phosphate isomerase B: rpiB (EFER_4280), EFER_0428.
(6) D-Ribose 5-phosphate + D-Xylulose 5-phosphate <=> Sedoheptulose 7-phosphate + D-Glyceraldehyde 3-phosphate. Sedoheptulose 7-phosphate + D-Glyceraldehyde 3-phosphate <=> D-Ribose 5-phosphate + D-Xylulose 5-phosphate (R01641, EC 2.2.1.1). Catalysed by transketolase: EFER_2514, EFER_2515, tktB (EFER_0714), EFER_0869, EFER_0870, tktA (EFER_2867).
(7) Sedoheptulose 7-phosphate + D-Glyceraldehyde 3-phosphate <=> D-Erythrose 4-phosphate + D-Fructose 6-phosphate (R08575, EC 2.2.1.2). Catalysed by transaldolase: talB (EFER_0007), talA (EFER_0715), EFER_0427.
(8) D-Erythrose 4-phosphate + D-Xylulose 5-phosphate <=> D-Fructose 6-phosphate + D-Glyceraldehyde 3-phosphate. D-Fructose 6-phosphate + D-Glyceraldehyde 3-phosphate <=> D-Erythrose 4-phosphate + D-Xylulose 5-phosphate (R01067, EC 2.2.1.1). Catalysed by transketolase: EFER_2514, EFER_2515, tktB, EFER_0869, EFER_0870, tktA.
(9) D-Fructose 6-phosphate <=> alpha-D-Glucose 6-phosphate. alpha-D-Glucose 6-phosphate <=> D-Fructose 6-phosphate (R13199, EC 5.3.1.9). Catalysed by glucose-6-phosphate isomerase: pgi (EFER_4117).
(10) alpha-D-Glucose 6-phosphate <=> beta-D-Glucose 6-phosphate (R02739, EC 5.3.1.9). Catalysed by glucose-6-phosphate isomerase: pgi.

[Reaction sequence 2]
(1) beta-D-Glucose 6-phosphate => D-Glucono-1,5-lactone 6-phosphate. Reaction R02736 (zwf), as in step 1 of reaction sequence 1.
(2) D-Glucono-1,5-lactone 6-phosphate => 6-Phospho-D-gluconate. Reaction R02035 (pgl, EFER_3663), as in step 2 of reaction sequence 1.
(3) 6-Phospho-D-gluconate => 2-Dehydro-3-deoxy-6-phospho-D-gluconate. 6-Phospho-D-gluconate <=> 2-Dehydro-3-deoxy-6-phospho-D-gluconate + H2O (R02036, EC 4.2.1.12). Catalysed by phosphogluconate dehydratase: edd (EFER_1222).
(4) 2-Dehydro-3-deoxy-6-phospho-D-gluconate <=> D-Glyceraldehyde 3-phosphate + Pyruvate (R05605, EC 4.1.2.14). Catalysed by 2-dehydro-3-deoxyphosphogluconate aldolase / (4S)-4-hydroxy-2-oxoglutarate aldolase: eda (EFER_1223).

[Reaction sequence 3 (genes listed for only part of it)]
(1) D-Ribulose 5-phosphate + Formaldehyde <=> D-arabino-Hex-3-ulose 6-phosphate. Reaction R05338. No gene is listed for this step.
(2) D-arabino-Hex-3-ulose 6-phosphate <=> D-Fructose 6-phosphate. Reaction R05339. No gene is listed for this step.
(3) D-Fructose 6-phosphate => D-Fructose 1,6-bisphosphate. ATP + D-Fructose 6-phosphate <=> ADP + D-Fructose 1,6-bisphosphate (R00756, EC 2.7.1.11). Catalysed by 6-phosphofructokinase 1: pfkA (EFER_3857); 6-phosphofructokinase 2: pfkB (EFER_1345).
(4) D-Fructose 1,6-bisphosphate <=> D-Glyceraldehyde 3-phosphate. D-Fructose 1,6-bisphosphate <=> Glycerone phosphate + D-Glyceraldehyde 3-phosphate (R01068, EC 4.1.2.13). Catalysed by fructose-bisphosphate aldolase, class II: fbaA (EFER_2857); fructose-bisphosphate aldolase, class I: fbaB (EFER_2182).

[Further reactions]
D-Ribose 5-phosphate <=> 5-Phospho-alpha-D-ribose 1-diphosphate. ATP + D-Ribose 5-phosphate <=> AMP + 5-Phospho-alpha-D-ribose 1-diphosphate (R01049, EC 2.7.6.1). Catalysed by ribose-phosphate pyrophosphokinase: prsA (EFER_1754).
2-Dehydro-3-deoxy-D-gluconate => 2-Dehydro-3-deoxy-6-phospho-D-gluconate. ATP + 2-Dehydro-3-deoxy-D-gluconate <=> ADP + 2-Dehydro-3-deoxy-6-phospho-D-gluconate (R01541, EC 2.7.1.45). Catalysed by 2-dehydro-3-deoxygluconokinase: kdgK (EFER_3509), EFER_3552.
D-Fructose 1,6-bisphosphate => D-Fructose 6-phosphate. D-Fructose 1,6-bisphosphate + H2O <=> D-Fructose 6-phosphate + Orthophosphate (R00762, EC 3.1.3.11). Catalysed by fructose-1,6-bisphosphatase II: glpX (EFER_3848), yggF (EFER_2862); fructose-1,6-bisphosphatase I: fbp (EFER_4310).
alpha-D-Glucose 6-phosphate <=> beta-D-Fructose 6-phosphate (R02740, EC 5.3.1.9). Catalysed by glucose-6-phosphate isomerase: pgi.
D-Gluconic acid => 6-Phospho-D-gluconate. ATP + D-Gluconic acid <=> ADP + 6-Phospho-D-gluconate (R01737, EC 2.7.1.12). Catalysed by gluconokinase: gntK (EFER_3413).
D-Gluconic acid <=> 2-Keto-D-gluconic acid. D-Gluconic acid + NADP+ <=> 2-Keto-D-gluconic acid + NADPH + H+ (R01739, EC 1.1.1.215). Catalysed by glyoxylate/hydroxypyruvate/2-ketogluconate reductase: tiaE (EFER_3554).
D-Ribose <=> D-Ribose 5-phosphate. ATP + D-Ribose <=> ADP + D-Ribose 5-phosphate (R01051, EC 2.7.1.15). Catalysed by ribokinase: rbsK (EFER_4051), EFER_0074.
alpha-D-Ribose 1-phosphate <=> D-Ribose 5-phosphate (R01057, EC 5.4.2.2, 5.4.2.7). Catalysed by phosphoglucomutase: pgm (EFER_2420); phosphopentomutase: deoB (EFER_4480), yhfW (EFER_3346).
2-Deoxy-D-ribose 1-phosphate <=> 2-Deoxy-D-ribose 5-phosphate (R02749, EC 5.4.2.7). Catalysed by phosphopentomutase: deoB, yhfW.
2-Deoxy-D-ribose 5-phosphate <=> D-Glyceraldehyde 3-phosphate. 2-Deoxy-D-ribose 5-phosphate <=> D-Glyceraldehyde 3-phosphate + Acetaldehyde (R01066, EC 4.1.2.4). Catalysed by deoxyribose-phosphate aldolase: deoC (EFER_4478).
Deoxyribose <=> 2-Deoxy-D-ribose 5-phosphate. 2-Deoxy-D-ribose 5-phosphate + ADP <=> Deoxyribose + ATP (R02750, EC 2.7.1.15). Catalysed by ribokinase: rbsK, EFER_0074.
D-Glucose => D-Glucono-1,5-lactone. D-Glucose + Ubiquinone <=> D-Glucono-1,5-lactone + Ubiquinol (R06620, EC 1.1.5.2). Catalysed by quinoprotein glucose dehydrogenase: gcd (EFER_0145).

The pathway described above: Pentose phosphate pathway - Escherichia fergusonii
KEGG pathway efe00030
Class: Metabolism > Carbohydrate metabolism

[Modules complete in this genome]
Glucuronate degradation, glucuronate => pyruvate + glyceraldehyde-3P (M00061)
Pentose phosphate pathway (Pentose phosphate cycle) (M00004)
PRPP biosynthesis, ribose-5P => PRPP (M00005)
Pentose phosphate pathway, oxidative phase, glucose-6P => ribulose-5P (M00006)
Pentose phosphate pathway, non-oxidative phase, fructose-6P => ribose-5P (M00007)
Entner-Doudoroff pathway, glucose-6P => glyceraldehyde-3P + pyruvate (M00008)
Galacturonate degradation, bacteria, galacturonate => pyruvate + glyceraldehyde-3P (M00631)
